A KEGG organism pathway
Organism: Kribbella flavida (Prokaryotes > Bacteria > Actinomycetota > Kribbella)
The steps and any description are KEGG's general ones. This genome's genes are matched to them by orthology.

Interactions and regulation (reference wiring, genes placed by orthology):
* Key: -> activation, -| inhibition, => induced expression, =| repressed expression, --- binding, -+- dissociation, ..> indirect effect, -/- lost interaction, ... state change.
* Kfla_2779 [iscS]/Kfla_4909 [iscS] -> Kfla_0983 [TST]/Kfla_3476 [TST]
* Kfla_2779 [iscS]/Kfla_4909 [iscS] -> Kfla_2778 [tusA]
* Kfla_0974 [moaD] group (Kfla_0974 [moaD], Kfla_1226 [moaD], Kfla_1840 [moaD], Kfla_4891 [moaD]) --- Kfla_5354 [moeZR]
* Kfla_0974 [moaD] group -> Kfla_5313 [MOCS2B]
* Kfla_2779 [iscS]/Kfla_4909 [iscS] -> Kfla_5354 [moeZR]

Genes:
* Kfla_2779: aminotransferase class V [K04487; EC 2.8.1.7]
* Kfla_4909: aminotransferase class V [K04487; EC 2.8.1.7]
* Kfla_0983: Rhodanese domain protein [K01011; EC 2.8.1.1, 2.8.1.2]
* Kfla_3476: Rhodanese domain protein [K01011; EC 2.8.1.1, 2.8.1.2]
* Kfla_2778: SirA family protein [K04085; EC 2.8.1.-]
* Kfla_4908: tRNA(5-methylaminomethyl-2-thiouridylate)-methyl transferase [K00566; EC 2.8.1.13]
* Kfla_5313: molybdopterin biosynthesis MoaE protein [K03635; EC 2.8.1.12]
* Kfla_3718: molybdenum cofactor biosynthesis protein A [K03639; EC 4.1.99.22]
* Kfla_0974: thiamineS protein [K03636]
* Kfla_1226: thiamineS protein [K03636]
* Kfla_1840: thiamineS protein [K03636]
* Kfla_4891: thiamineS protein [K03636]
* Kfla_5354: UBA/THIF-type NAD/FAD binding protein [K21147; EC 2.7.7.80, 2.7.7.-, 2.8.1.11, 2.8.1.-]
* Kfla_5765: molybdenum cofactor biosynthesis protein C [K03637; EC 4.6.1.17]
* Kfla_2848: thiamine biosynthesis protein ThiS [K03154]
* Kfla_1841: cysteine synthase [K21148; EC 2.5.1.113]
* Kfla_1839: Mov34/MPN/PAD-1 family protein [K21140; EC 3.13.1.6]

This pathway is Sulfur relay system - Kribbella flavida.
KEGG pathway kfl04122
Class: Genetic Information Processing > Folding, sorting and degradation

Ubiquitin and ubiquitin-like proteins (Ubls) are signalling messengers that control many cellular functions, such as cell proliferation, apoptosis, and DNA repair. It is suggested that Ub-protein modification evolved from prokaryotic sulfurtransfer systems. Molybdenum cofactor (Moco) and thiamin are sulfur-containing cofactors whose biosynthesis includes a key sulfur transfer step that uses unique sulfur carrier proteins, MoaD and ThiS. Ubiquitin, MoaD, and ThiS are all structurally related proteins whose C-termini are activated through adenylation by homologous E1-like enzymes. s2T biosynthesis may share similar chemistry with Moco and thiamin synthesis. In Saccharomyces cerevisiae, Urm1 and Uba4 function as part of a ubl protein conjugation system, though they have sequence homology to bacterial sulfur-transfer enzymes and the ability to function in sulfur transfer.
